AMP biosynthesis via salvage pathway in Corynebacterium lipophiloflavum DSM 44291

Class: Purine metabolism. Proteins placed by automatic annotation (unreviewed entries).

Sub-pathway: AMP from ADP
Step 1 of 1: adenylate kinase (EC 2.7.4.3). Genes: adk (HMPREF0298_2174, C0XUQ4)
  AMP + ATP = 2 ADP [RHEA:12973]

Sub-pathway: AMP from adenine
Step 1 of 1: adenine phosphoribosyltransferase (EC 2.4.2.7). Genes: apt (HMPREF0298_1475, C0XSQ5)
  AMP + diphosphate = 5-phospho-alpha-D-ribose 1-diphosphate + adenine [RHEA:16609]
